Biosynthesis of various antibiotics - Gracilibacillus caseinilyticus
KEGG pathway gcs00998
Organism: Gracilibacillus caseinilyticus (Prokaryotes > Bacteria > Bacilli > Gracilibacillus)
The steps and any description are KEGG's general ones. This genome's genes are matched to them by orthology.
Class: Metabolism > Biosynthesis of other secondary metabolites

## Reactions
- Anthraniloyl-CoA => 2-Methylquinolin-4-ol. Anthraniloyl-CoA + 2 Malonyl-CoA <=> 2-Methylquinolin-4-ol + 3 CO2 + 3 CoA (R12049, EC 2.3.1.-). Catalysed by acyl carrier protein: acpP (MUN88_17910).
